Organism: Homo sapiens

Components:
1. F2RL1 (Proteinase-activated receptor 2, UniProt P55085)
2. HSDL2 (Hydroxysteroid dehydrogenase-like protein 2, UniProt Q6YN16)
3. TEX2 (Testis-expressed protein 2, UniProt Q8IWB9)
4. DNAJB14 (DnaJ homolog subfamily B member 14, UniProt Q8TBM8)

hu.MAP: huMAP3_09313.1
Evidence: machine learning method evidence used in automatic assertion (ECO:0008004)

Complex: Predicted complex DNAJB14-F2RL1-HSDL2-TEX2
Complex Portal accession: CPX-18892